Organism: Vanilla planifolia
Source: MapMan bin assignment (PLAZA 5.0)

Subgroup 1 (6):
HPP92_007441, HPP92_007444, HPP92_007445, HPP92_008607, HPP92_021022, HPP92_021023

Substrate adaptor of regulatory SCF ubiquitin ligase (4):
HPP92_003642 HPP92_016125 HPP92_007589 HPP92_003641

Substrate adaptor of regulatory SCF ubiquitin ligase (2):
HPP92_009599, HPP92_007946

MapMan bin: Secondary metabolism > phenolics > p-coumaroyl-CoA biosynthesis > phenylalanine ammonia lyase activity
Identifier: 9.2.1.1
Parent bin: Secondary metabolism > phenolics > p-coumaroyl-CoA biosynthesis
Child terms with annotated genes: Secondary metabolism > phenolics > p-coumaroyl-CoA biosynthesis > phenylalanine ammonia lyase activity > phenylalanine ammonia lyase (PAL) (6); Secondary metabolism > phenolics > p-coumaroyl-CoA biosynthesis > phenylalanine ammonia lyase activity > substrate adaptor of regulatory SCF ubiquitin ligase (KFB-PAL) (4); Secondary metabolism > phenolics > p-coumaroyl-CoA biosynthesis > phenylalanine ammonia lyase activity > substrate adaptor of regulatory SCF ubiquitin ligase (SAGL1) (2)
